UMP biosynthesis via salvage pathway in Ooceraea biroi

Class: Pyrimidine metabolism. Proteins placed by automatic annotation (unreviewed entries).

Sub-pathway: UMP from uridine
Step 1 of 1: uridine/cytidine kinase (EC 2.7.1.48). Genes: X777_06222 (A0A026WDQ3)
  uridine + ATP = UMP + ADP + H(+) [RHEA:16825]
  cytidine + ATP = CMP + ADP + H(+) [RHEA:24674]
Step 1 of 1: uridine/cytidine kinase (EC 2.7.1.48). Genes: X777_03167 (A0A026WLZ0)
  cytidine + ATP = CMP + ADP + H(+) [RHEA:24674]
  uridine + ATP = UMP + ADP + H(+) [RHEA:16825]
